# Amino sugar and nucleotide sugar metabolism - Ruminiclostridium herbifermentans
KEGG pathway rher00520
Organism: Ruminiclostridium herbifermentans (Prokaryotes > Bacteria > Clostridia > Ruminiclostridium)
Derived from the reference map by orthology, which does not show that the pathway is active here.
Class: Metabolism > Glycan biosynthesis and metabolism

UDP-MurNAc biosynthesis, Fru-6P => UDP-MurNAc (module M00995, complete in this genome)
Step 1: D-Fructose 6-phosphate => D-Glucosamine 6-phosphate. L-Glutamine + D-Fructose 6-phosphate <=> L-Glutamate + D-Glucosamine 6-phosphate (R00768, EC 2.6.1.16). Catalysed by glutamine---fructose-6-phosphate transaminase (isomerizing): glmS (EHE19_006455), EHE19_009775.
Step 2: D-Glucosamine 6-phosphate <=> alpha-D-Glucosamine 1-phosphate. alpha-D-Glucosamine 1-phosphate <=> D-Glucosamine 6-phosphate (R02060, EC 5.4.2.10). Catalysed by phosphoglucosamine mutase: EHE19_006450.
Step 3: alpha-D-Glucosamine 1-phosphate => N-Acetyl-alpha-D-glucosamine 1-phosphate. Acetyl-CoA + alpha-D-Glucosamine 1-phosphate <=> CoA + N-Acetyl-alpha-D-glucosamine 1-phosphate (R05332, EC 2.3.1.157). Catalysed by bifunctional UDP-N-acetylglucosamine pyrophosphorylase / glucosamine-1-phosphate N-acetyltransferase: EHE19_002540.
Step 4: N-Acetyl-alpha-D-glucosamine 1-phosphate => UDP-N-acetyl-alpha-D-glucosamine. UTP + N-Acetyl-alpha-D-glucosamine 1-phosphate <=> Diphosphate + UDP-N-acetyl-alpha-D-glucosamine (R00416, EC 2.7.7.23). Catalysed by bifunctional UDP-N-acetylglucosamine pyrophosphorylase / glucosamine-1-phosphate N-acetyltransferase: EHE19_002540.
Step 5: UDP-N-acetyl-alpha-D-glucosamine => UDP-N-acetyl-3-(1-carboxyvinyl)-D-glucosamine. Phosphoenolpyruvate + UDP-N-acetyl-alpha-D-glucosamine <=> UDP-N-acetyl-3-(1-carboxyvinyl)-D-glucosamine + Orthophosphate (R00660, EC 2.5.1.7). Catalysed by UDP-N-acetylglucosamine 1-carboxyvinyltransferase: murA (EHE19_008180), murA (EHE19_017615), EHE19_018445.
Step 6: UDP-N-acetyl-3-(1-carboxyvinyl)-D-glucosamine => UDP-N-acetylmuramate. UDP-N-acetylmuramate + NAD+ <=> UDP-N-acetyl-3-(1-carboxyvinyl)-D-glucosamine + NADH + H+ (R03191, EC 1.3.1.98). Catalysed by UDP-N-acetylmuramate dehydrogenase: murB (EHE19_005195). Alternatively: UDP-N-acetylmuramate + NADP+ <=> UDP-N-acetyl-3-(1-carboxyvinyl)-D-glucosamine + NADPH + H+ (R03192, EC 1.3.1.98). Catalysed by UDP-N-acetylmuramate dehydrogenase: murB.

UDP-Glc biosynthesis, Glc => UDP-Glc (module M00549, complete in this genome)
Step 1: alpha-D-Glucose => alpha-D-Glucose 6-phosphate. ATP + alpha-D-Glucose <=> ADP + alpha-D-Glucose 6-phosphate (R01786, EC 2.7.1.1). Catalysed by hexokinase: EHE19_002330.
Step 2: alpha-D-Glucose 6-phosphate <=> D-Glucose 1-phosphate. D-Glucose 1-phosphate <=> alpha-D-Glucose 6-phosphate (R00959, EC 5.4.2.2). Catalysed by phosphoglucomutase: EHE19_007055.
Step 3: D-Glucose 1-phosphate <=> UDP-glucose. UTP + D-Glucose 1-phosphate <=> Diphosphate + UDP-glucose (R00289, EC 2.7.7.9). Catalysed by UTP--glucose-1-phosphate uridylyltransferase: galU (EHE19_018635).

GDP-Man biosynthesis, Man => GDP-Man (module M01015, complete in this genome)
Step 1: D-Mannose => D-Mannose 6-phosphate. ATP + D-Mannose <=> ADP + D-Mannose 6-phosphate (R01326, EC 2.7.1.1). Catalysed by hexokinase: EHE19_002330.
Step 2: D-Mannose 6-phosphate <=> D-Mannose 1-phosphate (R01818, EC 5.4.2.8). Catalysed by mannose-1-phosphate guanylyltransferase / phosphomannomutase: EHE19_003275.
Step 3: D-Mannose 1-phosphate <=> GDP-mannose. GTP + D-Mannose 1-phosphate <=> Diphosphate + GDP-mannose (R00885, EC 2.7.7.13). Catalysed by mannose-1-phosphate guanylyltransferase: EHE19_019040; mannose-1-phosphate guanylyltransferase / phosphomannomutase: EHE19_003275.

UDP-Gal biosynthesis, Gal => UDP-Gal (module M00554, complete in this genome)
Step 1: alpha-D-Galactose => alpha-D-Galactose 1-phosphate. ATP + alpha-D-Galactose <=> ADP + alpha-D-Galactose 1-phosphate (R01092, EC 2.7.1.6). Catalysed by galactokinase: EHE19_014670.
Step 2: alpha-D-Galactose 1-phosphate <=> UDP-alpha-D-galactose. UDP-glucose + alpha-D-Galactose 1-phosphate <=> D-Glucose 1-phosphate + UDP-alpha-D-galactose (R00955, EC 2.7.7.12). Catalysed by UDPglucose--hexose-1-phosphate uridylyltransferase: EHE19_014675.

UDP-GlcA/GalA biosynthesis, UDP-Glc => UDP-GlcA => UDP-GalA (module M00999, complete in this genome)
Step 1: UDP-glucose => UDP-glucuronate. UDP-glucose + H2O + 2 NAD+ <=> UDP-glucuronate + 2 NADH + 2 H+ (R00286, EC 1.1.1.22). Catalysed by UDPglucose 6-dehydrogenase: EHE19_017540.
Step 2: UDP-glucuronate <=> UDP-D-galacturonate (R01385, EC 5.1.3.6). Catalysed by UDP-glucuronate 4-epimerase: EHE19_017520.

UDP-Galf biosynthesis, UDP-Glc => UDP-Galf (module M01004, complete in this genome)
Step 1: UDP-glucose <=> UDP-alpha-D-galactose (R00291, EC 5.1.3.2). Catalysed by UDP-glucose 4-epimerase: galE (EHE19_003370).
Step 2: UDP-alpha-D-galactose <=> UDP-alpha-D-galactofuranose (R00505, EC 5.4.99.9). Catalysed by UDP-galactopyranose mutase: glf (EHE19_004360).

Further reactions
* UDP-glucuronate => UDP-D-xylose. UDP-glucuronate <=> UDP-D-xylose + CO2 (R01384, EC 4.1.1.35). Catalysed by UDP-glucuronate decarboxylase: EHE19_019025.
* D-Fructose 6-phosphate <=> D-Mannose 6-phosphate. D-Mannose 6-phosphate <=> D-Fructose 6-phosphate (R00772, EC 5.3.1.8). Catalysed by mannose-6-phosphate isomerase: EHE19_013740.
* UDP-N-acetyl-alpha-D-glucosamine <=> UDP-N-acetyl-D-galactosamine (R00418, EC 5.1.3.7). Catalysed by UDP-N-acetylglucosamine/UDP-N-acetyl-alpha-D-glucosaminouronate 4-epimerase: EHE19_013825.
* Chitin => N-Acetyl-D-glucosamine. Chitin + H2O <=> N-Acetyl-D-glucosamine + Chitin (R01206, EC 3.2.1.14). Catalysed by chitinase: EHE19_014590.
* D-Glucosamine => D-Glucosamine 6-phosphate. ATP + D-Glucosamine <=> ADP + D-Glucosamine 6-phosphate (R01961, EC 2.7.1.1). Catalysed by hexokinase: EHE19_002330.
* Chitin => Chitobiose. Chitin + H2O <=> Chitobiose + Chitin (R02334, EC 3.2.1.14). Catalysed by chitinase: EHE19_014590.
* Chitobiose => N-Acetyl-D-glucosamine. Chitobiose + H2O <=> 2 N-Acetyl-D-glucosamine (R00022, EC 3.2.1.52). Catalysed by beta-N-acetylhexosaminidase: nagZ (EHE19_017905).
* Chitobiose => N-Acetyl-D-glucosamine + N-Acetyl-alpha-D-glucosamine 1-phosphate. Chitobiose + Orthophosphate <=> N-Acetyl-D-glucosamine + N-Acetyl-alpha-D-glucosamine 1-phosphate (R09942, EC 2.4.1.280). Catalysed by N,N'-diacetylchitobiose phosphorylase: EHE19_007320, EHE19_018665.
* alpha-D-Glucose 6-phosphate <=> beta-D-Fructose 6-phosphate (R02740, EC 5.3.1.9). Catalysed by glucose-6-phosphate isomerase: EHE19_007425.
* alpha-D-Glucose 6-phosphate <=> D-Fructose 6-phosphate (R13199, EC 5.3.1.9). Catalysed by glucose-6-phosphate isomerase: EHE19_007425.
* D-Glucose 1-phosphate <=> ADP-glucose. ATP + D-Glucose 1-phosphate <=> Diphosphate + ADP-glucose (R00948, EC 2.7.7.27). Catalysed by glucose-1-phosphate adenylyltransferase: EHE19_008890, glgD (EHE19_018595), EHE19_018600.
* 1,4-beta-D-Xylan => D-Xylose. D-Xylose + 1,4-beta-D-Xylan <=> 1,4-beta-D-Xylan + H2O (R01433, EC 3.2.1.37). Catalysed by xylan 1,4-beta-xylosidase: EHE19_008930.
* UDP-L-arabinose <=> UDP-L-arabinofuranose (R09009, EC 5.4.99.9). Catalysed by UDP-galactopyranose mutase: glf.
* Arabinan => L-Arabinose. Arabinan + H2O <=> Arabinan + L-Arabinose (R01762, EC 3.2.1.55). Catalysed by alpha-L-arabinofuranosidase: EHE19_000305, EHE19_006875; arabinoxylan arabinofuranohydrolase: EHE19_009880, EHE19_013215, EHE19_017715.
* D-Fructose => D-Fructose 6-phosphate. ATP + D-Fructose <=> ADP + D-Fructose 6-phosphate (R00760, EC 2.7.1.1). Catalysed by hexokinase: EHE19_002330.

Modules complete in this genome
* UDP-Glc biosynthesis, Glc => UDP-Glc (M00549)
* UDP-Gal biosynthesis, Gal => UDP-Gal (M00554)
* UDP-GlcNAc biosynthesis, prokaryotes, Fru-6P => UDP-GlcNAc (M00909)
* UDP-MurNAc biosynthesis, Fru-6P => UDP-MurNAc (M00995)
* UDP-GlcA/GalA biosynthesis, UDP-Glc => UDP-GlcA => UDP-GalA (M00999)
* UDP-Galf biosynthesis, UDP-Glc => UDP-Galf (M01004)
* GDP-Man biosynthesis, Man => GDP-Man (M01015)
* GDP-Man biosynthesis, Fru-6P => GDP-Man (M01000)
